Triacylglycerol biosynthesis in Abrus precatorius

Class: Glycerolipid metabolism. Proteins placed by automatic annotation (unreviewed entries).

Member: diacylglycerol O-acyltransferase (EC 2.3.1.20); long-chain-alcohol O-fatty-acyltransferase (EC 2.3.1.75). Genes: LOC113846463 (A0A8B8JGJ4), LOC113855890 (A0A8B8KHM6), LOC113857769 (A0A8B8KPI0), LOC113857770 (A0A8B8KR11), LOC113862529 (A0A8B8L541), LOC113862488 (A0A8B8L7P6), LOC113863343 (A0A8B8L8Z6), LOC113863272 (A0A8B8LBF4), LOC113868081 (A0A8B8LUL0), LOC113868708 (A0A8B8LXB5)
  an acyl-CoA + a 1,2-diacyl-sn-glycerol = a triacyl-sn-glycerol + CoA [RHEA:10868]
  a long chain fatty alcohol + a fatty acyl-CoA = a long-chain alcohol wax ester + CoA [RHEA:38443]
Other members. Genes: LOC113846417 (A0A8B8JG80), LOC113870784 (A0A8B8M509)
